Organism: Cystobacter fuscus DSM 2262. Proteins placed by automatic annotation (unreviewed entries).

Sub-pathway: menaquinol from 1,4-dihydroxy-2-naphthoate
Step 1 of 2: 1,4-dihydroxy-2-naphthoate polyprenyltransferase (EC 2.5.1.74). Genes: menA (D187_007605, S9QIH1)
  an all-trans-polyprenyl diphosphate + 1,4-dihydroxy-2-naphthoate + H(+) = a 2-demethylmenaquinol + CO2 + diphosphate [RHEA:26478]
Step 2 of 2: demethylmenaquinone methyltransferase (EC 2.1.1.163). Genes: menG (D187_007601, S9Q4J9)
  a 2-demethylmenaquinol + S-adenosyl-L-methionine = a menaquinol + S-adenosyl-L-homocysteine + H(+) [RHEA:42640]

Not placed at a step:
Member: o-succinylbenzoate synthase (EC 4.2.1.113). Genes: menC (D187_007606, S9Q4K2)
  (1R,6R)-6-hydroxy-2-succinyl-cyclohexa-2,4-diene-1-carboxylate = 2-succinylbenzoate + H2O [RHEA:10196]
Member: o-succinylbenzoate--CoA ligase (EC 6.2.1.26). Genes: menE (D187_007607, S9NVP9)
  2-succinylbenzoate + ATP + CoA = 2-succinylbenzoyl-CoA + AMP + diphosphate [RHEA:17009]
Member: 2-succinyl-5-enolpyruvyl-6-hydroxy-3-cyclohexene-1-carboxylic-acid synthase (EC 2.2.1.9). Genes: menD (D187_007603, S9NZG9)
  isochorismate + 2-oxoglutarate + H(+) = 5-enolpyruvoyl-6-hydroxy-2-succinyl-cyclohex-3-ene-1-carboxylate + CO2 [RHEA:25593]
Member: 2-succinyl-6-hydroxy-2,4-cyclohexadiene-1-carboxylate synthase (EC 4.2.99.20). Genes: menH (D187_007604, S9P1W0)
  5-enolpyruvoyl-6-hydroxy-2-succinyl-cyclohex-3-ene-1-carboxylate = (1R,6R)-6-hydroxy-2-succinyl-cyclohexa-2,4-diene-1-carboxylate + pyruvate [RHEA:25597]
Member: 1,4-dihydroxy-2-naphthoyl-CoA synthase (EC 4.1.3.36). Genes: menB (D187_009777, S9QLX1)
  2-succinylbenzoyl-CoA + H(+) = 1,4-dihydroxy-2-naphthoyl-CoA + H2O [RHEA:26562]
Other members. Genes: D187_006346 (S9PIM0), D187_007571 (S9Q4H7), D187_006344 (S9QNP7)

Pathway: menaquinone biosynthesis (quinol/quinone metabolism) in Cystobacter fuscus DSM 2262.
